Cellular respiration > oxidative phosphorylation > NADH dehydrogenase complex > non-core modules > alpha subcomplex > component NDUFA13
Calamus simplicifolius, MapMan bin assignment (PLAZA 5.0)

Identifier: 2.4.1.4.1.10
Parent bin: Cellular respiration > oxidative phosphorylation > NADH dehydrogenase complex > non-core modules > alpha subcomplex

Genes assigned to this bin (2):
- CALSI_Maker00037018
- CALSI_Maker00033869
